Polyketide sugar unit biosynthesis - Pseudomonas brassicacearum subsp. brassicacearum NFM421
KEGG pathway pba00523
Organism: Pseudomonas brassicacearum subsp. brassicacearum NFM421 (Prokaryotes > Bacteria > other Gammaproteobacteria > Pseudomonas)
Derived from the reference map by orthology, which does not show that the pathway is active here.
Class: Metabolism > Metabolism of terpenoids and polyketides

[dTDP-L-Rha biosynthesis, Glc-1P => dTDP-L-Rha (module M00793, complete in this genome)]
Step 1: D-Glucose 1-phosphate => dTDP-glucose. dTTP + D-Glucose 1-phosphate <=> Diphosphate + dTDP-glucose (R02328, EC 2.7.7.24). Catalysed by glucose-1-phosphate thymidylyltransferase: PSEBR_a306.
Step 2: dTDP-glucose => dTDP-4-oxo-6-deoxy-D-glucose. dTDP-glucose <=> dTDP-4-oxo-6-deoxy-D-glucose + H2O (R06513, EC 4.2.1.46). Catalysed by dTDP-glucose 4,6-dehydratase: PSEBR_a307.
Step 3: dTDP-4-oxo-6-deoxy-D-glucose <=> dTDP-4-dehydro-beta-L-rhamnose (R06514, EC 5.1.3.13). Catalysed by dTDP-4-dehydrorhamnose 3,5-epimerase: PSEBR_a305.
Step 4: dTDP-4-dehydro-beta-L-rhamnose => dTDP-L-rhamnose. dTDP-L-rhamnose + NADP+ <=> dTDP-4-dehydro-beta-L-rhamnose + NADPH + H+ (R02777, EC 1.1.1.133). Catalysed by dTDP-4-dehydrorhamnose reductase: PSEBR_a304, PSEBR_a5052.

[Compounds on the reference map, across all species]
D-Glucose 1-phosphate; dTDP-4-dehydro-beta-L-rhamnose; dTDP-glucose; dTDP-L-rhamnose; dTDP-4-amino-4,6-dideoxy-D-glucose; dTDP-D-fucose; dTDP-4-oxo-6-deoxy-D-glucose; dTDP-3-oxo-6-deoxy-D-glucose; dTDP-3-oxo-4,6-dideoxy-D-glucose; dTDP-3-amino-3,4,6-trideoxy-D-glucose; dTDP-D-desosamine; dTDP-6-deoxy-D-allose; dTDP-3-methyl-4-oxo-2,6-dideoxy-L-allose; dTDP-L-mycarose; Maltol; dTDP-L-megosamine; dTDP-L-olivose; dTDP-L-oleandrose; dTDP-4-oxo-2,6-dideoxy-D-glucose; dTDP-3-amino-3,6-dideoxy-D-glucose; dTDP-4-oxo-6-deoxy-D-allose; dTDP-4-oxo-2,6-dideoxy-L-mannose; dTDP-4-oxo-2,6-dideoxy-D-allose; dTDP-2,6-dideoxy-D-glycero-hex-2-enos-4-ulose; dTDP-2,6-dideoxy-L-glycero-hex-2-enos-4-ulose; dTDP-2,6-dideoxy-L-erythro-hexos-3-ulose; dTDP-D-mycaminose; dTDP-3-oxo-2,6-dideoxy-D-glucose; dTDP-2,6-dideoxy-D-kanosamine; dTDP-D-angolosamine; dTDP-4-oxo-2,3,6-trideoxy-D-glucose; dTDP-4-amino-2,3,4,6-tetradeoxy-D-glucose; dTDP-D-forosamine; dTDP-L-ristosamine

[Modules complete in this genome]
* dTDP-L-Rha biosynthesis, Glc-1P => dTDP-L-Rha (M00793)
